Alpha-ribazole biosynthesis in Pseudomonas saponiphila

Class: Nucleoside biosynthesis. Proteins placed by automatic annotation (unreviewed entries).

Sub-pathway: alpha-ribazole from 5,6-dimethylbenzimidazole
Step 1 of 2: nicotinate-nucleotide--dimethylbenzimidazole phosphoribosyltransferase (EC 2.4.2.21). Genes: cobT (SAMN05216178_1564, A0A1H4KWC2)
  5,6-dimethylbenzimidazole + nicotinate beta-D-ribonucleotide = alpha-ribazole 5'-phosphate + nicotinate + H(+) [RHEA:11196]
